EMBL GEMs Nocardia niwae NBRC 108934 DSM 45340: Aromatic Acid Breakdown
Organism: Nocardia niwae NBRC 108934 DSM 45340
3 reactions and 3 genes.
The model file names no subsystems; reactions are grouped by the subsystem or pathway that their identifiers have in BiGG, VMH, KEGG or MetaCyc, so a group may be only a fragment of its pathway.

- H+ [periplasm] + 3 Hydroxyphenylacetic acid [periplasm] → H+ [cytosol] + 3 Hydroxyphenylacetic acid [cytosol]. HPA permease, encoded by WP_063020785.1 or WP_084488424.1.
- H+ + NADH + O2 + 3 Hydroxyphenylacetic acid → H2O + NAD+ + 3-4-Dihydroxyphenylacetate in the cytosol. HPA monooxygenase (EC 1.14.14.9), no gene assigned.
- Phenylacetic acid [extracellular space] ⇌ Phenylacetic acid [periplasm]. Phenylacetic acid transport via outer membrane porin, encoded by WP_063020828.1.